Organism: Aquilegia oxysepala
Source: MapMan bin assignment (PLAZA 5.0)

Cysteine proteinase (2):
Aqoxy7G00712, Aqoxy7G03932

Metacaspase-like regulator (2):
Aqoxy2G01519 Aqoxy3G02579

Metacaspase-like regulator (3):
Aqoxy1G01381, Aqoxy6G00755, Aqoxy7G01539

Cysteine protease (2):
Aqoxy5G00962, Aqoxy6G01548

MapMan bin: Multi-process regulation > Programmed Cell Death (PCD) system > vacuole-mediated cell death
Identifier: 27.2.4
Parent bin: Multi-process regulation > Programmed Cell Death (PCD) system
Child terms with annotated genes: Multi-process regulation > Programmed Cell Death (PCD) system > vacuole-mediated cell death > cysteine proteinase (VPE) (2); Multi-process regulation > Programmed Cell Death (PCD) system > vacuole-mediated cell death > metacaspase-like regulator (MCP1) (2); Multi-process regulation > Programmed Cell Death (PCD) system > vacuole-mediated cell death > metacaspase-like regulator (MCP2) (3); Multi-process regulation > Programmed Cell Death (PCD) system > vacuole-mediated cell death > cysteine protease (XCP) (2)
